# Atrazine degradation - Gallionella capsiferriformans
KEGG pathway gca00791
Organism: Gallionella capsiferriformans (Prokaryotes > Bacteria > Betaproteobacteria > Gallionella)
Genes are placed on KEGG's reference pathway by orthology. The organism may not use every step.
Class: Metabolism > Xenobiotics biodegradation and metabolism

## Reactions
Urea => Urea-1-carboxylate. ATP + Urea + HCO3- <=> ADP + Orthophosphate + Urea-1-carboxylate (R00774, EC 6.3.4.6). Catalysed by urea/guanidine carboxylase: Galf_0781.
Urea-1-carboxylate => CO2. Urea-1-carboxylate + H2O <=> 2 CO2 + 2 Ammonia (R00005, EC 3.5.1.54). Catalysed by allophanate hydrolase: Galf_0782.
ATP + Guanidine + HCO3- <=> ADP + Orthophosphate + Carboxyguanidine (R13626, EC 6.3.4.26). Catalysed by urea/guanidine carboxylase: Galf_0781.
Carboxyguanidine + H2O <=> Urea-1-carboxylate + Ammonia (R13628, EC 3.5.1.140). Catalysed by carboxyguanidine deiminase: Galf_0779; carboxyguanidine deiminase: Galf_0780.
